Organism: Arabidopsis thaliana
Source: MapMan bin assignment (PLAZA 5.0)

Genes assigned to this bin (1):
- PTAC3 (plastid transcriptionally active 3)

MapMan bin: RNA biosynthesis > organelle machinery > RNA polymerase activities > plastid-encoded RNA polymerase (PEP) complex > essential co-factor components > component PAP1/TAC3
Identifier: 15.6.1.2.2.1
Parent bin: RNA biosynthesis > organelle machinery > RNA polymerase activities > plastid-encoded RNA polymerase (PEP) complex > essential co-factor components
